MapMan bin: Protein homeostasis > ubiquitin-proteasome system > ubiquitin-fold protein conjugation > ubiquitin conjugation (ubiquitylation) > ubiquitin-ligase E3 activities > RING-domain E3 ligase activities > RING-H2-class ligase activities
Species: Vanilla planifolia
Database: MapMan bin assignment (PLAZA 5.0)
Identifier: 19.2.2.1.4.3.3
Parent bin: Protein homeostasis > ubiquitin-proteasome system > ubiquitin-fold protein conjugation > ubiquitin conjugation (ubiquitylation) > ubiquitin-ligase E3 activities > RING-domain E3 ligase activities
Child terms with annotated genes: Protein homeostasis > ubiquitin-proteasome system > ubiquitin-fold protein conjugation > ubiquitin conjugation (ubiquitylation) > ubiquitin-ligase E3 activities > RING-domain E3 ligase activities > RING-H2-class ligase activities > ATL-subclass ligase (64); Protein homeostasis > ubiquitin-proteasome system > ubiquitin-fold protein conjugation > ubiquitin conjugation (ubiquitylation) > ubiquitin-ligase E3 activities > RING-domain E3 ligase activities > RING-H2-class ligase activities > BTL-subclass ligase (13); Protein homeostasis > ubiquitin-proteasome system > ubiquitin-fold protein conjugation > ubiquitin conjugation (ubiquitylation) > ubiquitin-ligase E3 activities > RING-domain E3 ligase activities > RING-H2-class ligase activities > CTL-subclass ligase (19); Protein homeostasis > ubiquitin-proteasome system > ubiquitin-fold protein conjugation > ubiquitin conjugation (ubiquitylation) > ubiquitin-ligase E3 activities > RING-domain E3 ligase activities > RING-H2-class ligase activities > ubiquitin protein ligase (BRIZ) (2); Protein homeostasis > ubiquitin-proteasome system > ubiquitin-fold protein conjugation > ubiquitin conjugation (ubiquitylation) > ubiquitin-ligase E3 activities > RING-domain E3 ligase activities > RING-H2-class ligase activities > ubiquitin protein ligase (RIN) (2); Protein homeostasis > ubiquitin-proteasome system > ubiquitin-fold protein conjugation > ubiquitin conjugation (ubiquitylation) > ubiquitin-ligase E3 activities > RING-domain E3 ligase activities > RING-H2-class ligase activities > ubiquitin protein ligase (RFI2) (2); Protein homeostasis > ubiquitin-proteasome system > ubiquitin-fold protein conjugation > ubiquitin conjugation (ubiquitylation) > ubiquitin-ligase E3 activities > RING-domain E3 ligase activities > RING-H2-class ligase activities > ubiquitin protein ligase (RIE1) (10); Protein homeostasis > ubiquitin-proteasome system > ubiquitin-fold protein conjugation > ubiquitin conjugation (ubiquitylation) > ubiquitin-ligase E3 activities > RING-domain E3 ligase activities > RING-H2-class ligase activities > ubiquitin protein ligase (BRH) (4)

Protein homeostasis > ubiquitin-proteasome system > ubiquitin-fold protein conjugation > ubiquitin conjugation (ubiquitylation) > ubiquitin-ligase E3 activities > RING-domain E3 ligase activities > RING-H2-class ligase activities > ATL-subclass ligase (64):
HPP92_000592, HPP92_000593, HPP92_000800, HPP92_001123, HPP92_001728, HPP92_001750, HPP92_001776, HPP92_002221, HPP92_002366, HPP92_002415, HPP92_002432, HPP92_002585, HPP92_004337, HPP92_005108, HPP92_006426, HPP92_006909, HPP92_008136, HPP92_008418, HPP92_008429, HPP92_008590, HPP92_008745, HPP92_008978, HPP92_010559, HPP92_010940, HPP92_011044,
HPP92_011046, HPP92_011048, HPP92_011503, HPP92_011514, HPP92_011518, HPP92_011567, HPP92_012675, HPP92_012933, HPP92_013350, HPP92_013939, HPP92_014311, HPP92_014385, HPP92_014395, HPP92_014953, HPP92_014976, HPP92_015801, HPP92_015806, HPP92_016217, HPP92_016252, HPP92_016761, HPP92_017162, HPP92_017319, HPP92_017445, HPP92_017455, HPP92_017914,
HPP92_019417, HPP92_020031, HPP92_020964, HPP92_021010, HPP92_022018, HPP92_022023, HPP92_022625, HPP92_023259, HPP92_023307, HPP92_025199, HPP92_025661, HPP92_025975, HPP92_027593, HPP92_027941

Protein homeostasis > ubiquitin-proteasome system > ubiquitin-fold protein conjugation > ubiquitin conjugation (ubiquitylation) > ubiquitin-ligase E3 activities > RING-domain E3 ligase activities > RING-H2-class ligase activities > BTL-subclass ligase (13):
HPP92_006696, HPP92_018139, HPP92_014161, HPP92_012601, HPP92_014251, HPP92_026788, HPP92_027006, HPP92_014773, HPP92_015159, HPP92_019025, HPP92_015386, HPP92_000743, HPP92_014356

Protein homeostasis > ubiquitin-proteasome system > ubiquitin-fold protein conjugation > ubiquitin conjugation (ubiquitylation) > ubiquitin-ligase E3 activities > RING-domain E3 ligase activities > RING-H2-class ligase activities > CTL-subclass ligase (19):
- HPP92_015282
- HPP92_012047
- HPP92_019726
- HPP92_003037
- HPP92_018297
- HPP92_010324
- HPP92_010775
- HPP92_008042
- HPP92_008147
- HPP92_015042
- HPP92_010459
- HPP92_010016
- HPP92_027890
- HPP92_017323
- HPP92_027500
- HPP92_024884
- HPP92_023293
- HPP92_023401
- HPP92_025852

Protein homeostasis > ubiquitin-proteasome system > ubiquitin-fold protein conjugation > ubiquitin conjugation (ubiquitylation) > ubiquitin-ligase E3 activities > RING-domain E3 ligase activities > RING-H2-class ligase activities > ubiquitin protein ligase (BRIZ) (2):
HPP92_010900, HPP92_005343

Protein homeostasis > ubiquitin-proteasome system > ubiquitin-fold protein conjugation > ubiquitin conjugation (ubiquitylation) > ubiquitin-ligase E3 activities > RING-domain E3 ligase activities > RING-H2-class ligase activities > ubiquitin protein ligase (RIN) (2):
HPP92_027424 HPP92_021040

Protein homeostasis > ubiquitin-proteasome system > ubiquitin-fold protein conjugation > ubiquitin conjugation (ubiquitylation) > ubiquitin-ligase E3 activities > RING-domain E3 ligase activities > RING-H2-class ligase activities > ubiquitin protein ligase (RFI2) (2):
HPP92_028335 HPP92_025320

Protein homeostasis > ubiquitin-proteasome system > ubiquitin-fold protein conjugation > ubiquitin conjugation (ubiquitylation) > ubiquitin-ligase E3 activities > RING-domain E3 ligase activities > RING-H2-class ligase activities > ubiquitin protein ligase (RIE1) (10):
HPP92_000675, HPP92_007111, HPP92_020305, HPP92_020309, HPP92_024240, HPP92_025370, HPP92_025496, HPP92_025542, HPP92_026948, HPP92_027226

Protein homeostasis > ubiquitin-proteasome system > ubiquitin-fold protein conjugation > ubiquitin conjugation (ubiquitylation) > ubiquitin-ligase E3 activities > RING-domain E3 ligase activities > RING-H2-class ligase activities > ubiquitin protein ligase (BRH) (4):
HPP92_025629, HPP92_028525, HPP92_007344, HPP92_022232
